# Ubiquinone and other terpenoid-quinone biosynthesis - Streptomyces gilvosporeus
KEGG pathway sgv00130
Organism: Streptomyces gilvosporeus (Prokaryotes > Bacteria > Actinomycetota > Streptomyces)
Derived from the reference map by orthology, which does not show that the pathway is active here.
Class: Metabolism > Metabolism of cofactors and vitamins

[Menaquinone biosynthesis, futalosine pathway (module M00930, complete in this genome)]
(1) Chorismate => 3-[(1-Carboxyvinyl)oxy]benzoate. Chorismate <=> 3-[(1-Carboxyvinyl)oxy]benzoate + H2O (R10666, EC 4.2.1.151). Catalysed by chorismate dehydratase: B1H19_19280.
(2) 3-[(1-Carboxyvinyl)oxy]benzoate => 6-Amino-6-deoxyfutalosine. S-Adenosyl-L-methionine + 3-[(1-Carboxyvinyl)oxy]benzoate + H2O <=> 6-Amino-6-deoxyfutalosine + L-Methionine + HCO3- (R10667, EC 2.5.1.120). Catalysed by aminodeoxyfutalosine synthase: B1H19_19435.
(3) 6-Amino-6-deoxyfutalosine => Futalosine. 6-Amino-6-deoxyfutalosine + H2O <=> Futalosine + Ammonia (R10695, EC 3.5.4.40). Catalysed by aminodeoxyfutalosine deaminase: B1H19_28970.
(4) Futalosine => Dehypoxanthine futalosine. Futalosine + H2O <=> Dehypoxanthine futalosine + Hypoxanthine (R08587, EC 3.2.2.26). Catalysed by futalosine hydrolase: B1H19_24645.
(5) Dehypoxanthine futalosine => Cyclic dehypoxanthine futalosine. Dehypoxanthine futalosine + S-Adenosyl-L-methionine <=> Cyclic dehypoxanthine futalosine + 5'-Deoxyadenosine + L-Methionine (R08588, EC 1.21.98.1). Catalysed by cyclic dehypoxanthinyl futalosine synthase: B1H19_19260.
(6) Cyclic dehypoxanthine futalosine => 1,4-Dihydroxy-6-naphthoate. Cyclic dehypoxanthine futalosine <=> 1,4-Dihydroxy-6-naphthoate + Glycerone (R08589, EC 4.1.99.29). Catalysed by 5,8-dihydroxy-2-naphthoate synthase: B1H19_24640.

[Further reactions]
4-Hydroxybenzoate + all-trans-Polyprenyl diphosphate => 4-Hydroxy-3-polyprenylbenzoate. all-trans-Polyprenyl diphosphate + 4-Hydroxybenzoate <=> 4-Hydroxy-3-polyprenylbenzoate + Diphosphate (R05000, EC 2.5.1.39). Catalysed by 4-hydroxybenzoate polyprenyltransferase: ubiA (B1H19_19460).
2-Methoxy-6-all-trans-polyprenyl-1,4-benzoquinol => 5-Methoxy-2-methyl-3-(all-trans-polyprenyl)benzene-1,4-diol. S-Adenosyl-L-methionine + 2-Methoxy-6-all-trans-polyprenyl-1,4-benzoquinol <=> S-Adenosyl-L-homocysteine + 5-Methoxy-2-methyl-3-(all-trans-polyprenyl)benzene-1,4-diol (R09737, EC 2.1.1.201). Catalysed by demethylmenaquinone methyltransferase / 2-methoxy-6-polyprenyl-1,4-benzoquinol methylase: B1H19_19250.
Demethylmenaquinol => Menaquinol. Demethylmenaquinol + S-Adenosyl-L-methionine <=> Menaquinol + S-Adenosyl-L-homocysteine (R09736, EC 2.1.1.163). Catalysed by demethylmenaquinone methyltransferase / 2-methoxy-6-polyprenyl-1,4-benzoquinol methylase: B1H19_19250.
4-Hydroxy-3-polyprenylbenzoate => 2-Polyprenylphenol. 2-Polyprenylphenol + CO2 <=> 4-Hydroxy-3-polyprenylbenzoate (R04985, EC 4.1.1.98). Catalysed by 4-hydroxy-3-polyprenylbenzoate decarboxylase: B1H19_19465; flavin prenyltransferase: B1H19_19445.
Phylloquinone => Phylloquinol. Phylloquinone + NADH + H+ <=> Phylloquinol + NAD+ (R03816, EC 1.6.5.2). Catalysed by NAD(P)H dehydrogenase (quinone): B1H19_22080, B1H19_10390; NAD(P)H dehydrogenase (quinone): B1H19_23335; NAD(P)H dehydrogenase (quinone): B1H19_23375.
Menaquinone => Menaquinol. Menaquinone + H+ + NADH <=> Menaquinol + NAD+ (R02964, EC 1.6.5.2). Catalysed by NAD(P)H dehydrogenase (quinone): B1H19_22080, B1H19_10390; NAD(P)H dehydrogenase (quinone): B1H19_23335; NAD(P)H dehydrogenase (quinone): B1H19_23375.
3-(4-Hydroxyphenyl)pyruvate => Homogentisate. 3-(4-Hydroxyphenyl)pyruvate + Oxygen <=> Homogentisate + CO2 (R02521, EC 1.13.11.27). Catalysed by 4-hydroxyphenylpyruvate dioxygenase: B1H19_16220.
2-Polyprenyl-6-methoxy-1,4-benzoquinone + S-Adenosyl-L-methionine <=> 2-Polyprenyl-3-methyl-6-methoxy-1,4-benzoquinone + S-Adenosyl-L-homocysteine (R08774). Catalysed by demethylmenaquinone methyltransferase / 2-methoxy-6-polyprenyl-1,4-benzoquinol methylase: B1H19_19250.

[Modules complete in this genome]
Menaquinone biosynthesis, futalosine pathway (M00930)
